Clostridium perfringens Del1

Carbohydrate-active enzymes of this genome, by CAZy family (locus or protein name [GenBank protein]).
Taxonomy ID: 1502
Lineage: cellular organisms; Bacteria; Bacillati; Bacillota; Clostridia; Eubacteriales; Clostridiaceae; Clostridium
Glycoside Hydrolases (GH) in 65 proteins; GlycosylTransferases (GT) in 25 proteins; Carbohydrate Esterases (CE) in 9 proteins; Carbohydrate-Binding Modules (CBM) in 29 proteins

GH1
  BXT94_14585 [AQW27930.1]
GH2
  BXT94_04840 [AQW26125.1]
  BXT94_04555 [AQW26069.1]
  BXT94_08735 [AQW26848.1]
GH2+CBM51
  BXT94_06865 [AQW26499.1]
GH13
  BXT94_02690 [AQW25745.1]
  BXT94_03260 [AQW25852.1]
GH16
  BXT94_06205 [AQW26379.1]
GH18
  BXT94_16790 [AQW28394.1]
GH20
  BXT94_06125 [AQW26363.1]
  BXT94_07185 [AQW26554.1]
GH23
  BXT94_12345 [AQW27535.1]
GH24
  BXT94_12420 [AQW27548.1]
  BXT94_17240 [AQW28471.1]
GH25
  BXT94_08980 [AQW26895.1]
  BXT94_05485 [AQW26248.1]
  BXT94_02455 [AQW25701.1]
  BXT94_17535 [AQW28521.1]
GH29
  BXT94_11760 [AQW27426.1]
  BXT94_04015 [AQW25967.1]
GH31
  BXT94_14765 [AQW27959.1]
  BXT94_04915 [AQW26139.1]
  BXT94_13005 [AQW27656.1]
GH31+CBM32+CBM32
  BXT94_07495 [AQW26614.1]
GH32
  BXT94_10040 [AQW27100.1]
GH33
  BXT94_05545 [AQW26258.1]
GH36
  BXT94_03000 [AQW25803.1]
  BXT94_02415 [AQW25693.1]
GH38
  BXT94_13025 [AQW27660.1]
  BXT94_09480 [AQW26991.1]
  BXT94_04940 [AQW26144.1]
GH42
  BXT94_01125 [AQW28270.1]
GH65
  BXT94_06195 [AQW26377.1]
GH73
  BXT94_03750 [AQW25917.1]
  BXT94_17015 [AQW28431.1]
  BXT94_08370 [AQW26778.1]
  BXT94_17710 [AQW28555.1]
GH77
  BXT94_14760 [AQW27958.1]
GH84
  BXT94_05065 [AQW26168.1]
GH84+CBM32
  BXT94_09995 [AQW27091.1]
  BXT94_08590 [AQW26821.1]
GH84+CBM32+CBM32+CBM32+CBM32
  BXT94_01245 [AQW25488.1]
GH85+CBM32
  BXT94_01775 [AQW25577.1]
  BXT94_04785 [AQW26114.1]
GH95+CBM51
  BXT94_11755 [AQW27425.1]
GH101
  BXT94_04155 [AQW25993.1]
GH112
  BXT94_03475 [AQW25866.1]
GH123
  BXT94_08730 [AQW26847.1]
GH125
  BXT94_02730 [AQW25753.1]
GH126
  BXT94_12340 [AQW27534.1]
GH133
  BXT94_14750 [AQW27956.1]
GH190
  BXT94_15945 [AQW28170.1]
GHnc
  BXT94_00210 [AQW25311.1]
  BXT94_13910 [AQW27825.1]
GT2
  BXT94_02515 [AQW25712.1]
  BXT94_03705 [AQW25908.1]
  BXT94_12980 [AQW27651.1]
  BXT94_03735 [AQW25914.1]
  BXT94_04290 [AQW26019.1]
GT4
  BXT94_13770 [AQW27798.1]
  BXT94_13750 [AQW27794.1]
  BXT94_02925 [AQW25789.1]
  BXT94_02945 [AQW25793.1]
GT5
  BXT94_00435 [AQW28269.1]
GT26
  BXT94_11735 [AQW27421.1]
  BXT94_02920 [AQW25788.1]
GT28
  BXT94_04265 [AQW26014.1]
  BXT94_12940 [AQW27643.1]
  BXT94_13685 [AQW27781.1]
GT35
  BXT94_14755 [AQW27957.1]
  BXT94_00440 [AQW25344.1]
GT51
  BXT94_12200 [AQW27507.1]
GT119
  BXT94_11680 [AQW27411.1]
  BXT94_13295 [AQW27712.1]
  BXT94_02035 [AQW25629.1]
GTnc
  BXT94_01685 [AQW25561.1]
  BXT94_11730 [AQW27420.1]
  BXT94_01680 [AQW25560.1]
  BXT94_01695 [AQW25563.1]
CE4
  BXT94_10135 [AQW27117.1]
  BXT94_11945 [AQW27458.1]
  BXT94_04825 [AQW26122.1]
  BXT94_09910 [AQW27074.1]
  BXT94_10435 [AQW27174.1]
  BXT94_11720 [AQW27418.1]
  BXT94_09770 [AQW27047.1]
CE7
  BXT94_10360 [AQW27159.1]
CE9
  BXT94_13505 [AQW27752.1]
CBM13+CBM13
  BXT94_16820 [AQW28396.1]
CBM32+CBM32+CBM32+CBM51+CBM51
  BXT94_16735 [AQW28385.1]
CBM32+CBM32+CBM32+CBM51+CBM51+CBM51
  BXT94_06000 [AQW26342.1]
CBM32+CBM32+CBM51+CBM51
  BXT94_08800 [AQW26860.1]
CBM32+CBM32+GH20+CBM32
  BXT94_09215 [AQW26941.1]
CBM32+GH16
  BXT94_02420 [AQW25694.1]
CBM32+GH89+CBM32+CBM32+CBM32+CBM32+CBM32
  BXT94_04990 [AQW26154.1]
CBM34+GH13
  BXT94_04720 [AQW26102.1]
  BXT94_00445 [AQW25345.1]
CBM40
  BXT94_09915 [AQW27075.1]
CBM40+GH33
  BXT94_04320 [AQW26025.1]
CBM41+CBM48+GH13+CBM41+GH13
  BXT94_06055 [AQW26351.1]
CBM48+GH13
  BXT94_10325 [AQW28318.1]
  BXT94_10320 [AQW27152.1]
  BXT94_00430 [AQW25343.1]
  BXT94_10140 [AQW27118.1]
CBM50
  BXT94_13730 [AQW27790.1]